# Nucleotide metabolism > deoxynucleotides > salvage pathway > thymidylate kinase

Organism: Oryza brachyantha
Source: MapMan bin assignment (PLAZA 5.0)

Genes assigned to this bin (1):
- LOC102708264 (thymidylate kinase)

Identifier: 6.3.2.3
Parent bin: Nucleotide metabolism > deoxynucleotides > salvage pathway
